A KEGG organism pathway
Organism: Dyella terrae (Prokaryotes > Bacteria > other Gammaproteobacteria > Dyella)
Genes are placed on KEGG's reference pathway by orthology. The organism may not use every step.

[Reactions]
  Palmitoyl-CoA => Hexadecanoic acid. Palmitoyl-CoA + H2O <=> CoA + Hexadecanoic acid (R01274, EC 3.1.2.2, 3.1.2.20, 3.1.2.-). Catalysed by acyl-CoA thioesterase I: DYST_02015; acyl-CoA thioesterase II: DYST_04777.
  Stearoyl-CoA => Oleoyl-CoA. Stearoyl-CoA + 2 Ferrocytochrome b5 + Oxygen + 2 H+ <=> Oleoyl-CoA + 2 Ferricytochrome b5 + 2 H2O (R02222, EC 1.14.19.1). Catalysed by stearoyl-CoA desaturase (Delta-9 desaturase): DYST_02804, DYST_00294.
  Palmitoyl-CoA => Palmitoleoyl-CoA. Palmitoyl-CoA + 2 Ferrocytochrome b5 + Oxygen + 2 H+ <=> Palmitoleoyl-CoA + 2 Ferricytochrome b5 + 2 H2O (R12173, EC 1.14.19.1). Catalysed by stearoyl-CoA desaturase (Delta-9 desaturase): DYST_02804, DYST_00294.

Name of this pathway: Biosynthesis of unsaturated fatty acids - Dyella terrae
KEGG pathway dta01040
Class: Metabolism > Lipid metabolism
